A KEGG organism pathway
Organism: Aminobacter aminovorans (Prokaryotes > Bacteria > Alphaproteobacteria > Aminobacter)
Genes are placed on KEGG's reference pathway by orthology. The organism may not use every step.

[Reactions]
  L-Methionine => S-Adenosyl-L-methionine. Orthophosphate + Diphosphate + S-Adenosyl-L-methionine <=> ATP + L-Methionine + H2O (R00177, EC 2.5.1.6). Catalysed by S-adenosylmethionine synthetase: AA2016_0035.
  3-Dehydroshikimate => 3,5-Dehydroshikimate. 3-Dehydroshikimate + NADP+ <=> 3,5-Dehydroshikimate + NADPH + H+ (R12885, EC 1.1.1.25). Catalysed by shikimate dehydrogenase: AA2016_0799.

Name of this pathway: Biosynthesis of various plant secondary metabolites - Aminobacter aminovorans
KEGG pathway aak00999
Class: Metabolism > Biosynthesis of other secondary metabolites
